One subsystem of EMBL GEMs Marinococcus halotolerans DSM 16375, a genome-scale metabolic model of Marinococcus halotolerans DSM 16375: 6 reactions and 7 genes.
The model file names no subsystems; reactions are grouped by the subsystem or pathway that their identifiers have in BiGG, VMH, KEGG or MetaCyc, so a group may be only a fragment of its pathway.

reaction | equation | compartment | EC | gene rule | PMID
Isocitrate lyase | Isocitrate → Glyoxylate + Succinate | cytosol | 4.1.3.1 | WP_022794427.1 | -
Malate synthase | Acetyl-CoA + Glyoxylate + H2O → CoA + H+ + L-Malate | cytosol | 2.3.3.9 | WP_022794425.1 | -
Malic enzyme (NADP) | L-Malate + NADP+ → CO2 + NADPH + Pyruvate | cytosol | 1.1.1.40 | WP_022793097.1 | -
Inorganic diphosphatase | H2O + Diphosphate → H+ + 2 Phosphate | cytosol | 3.6.1.1 | WP_022792297.1 or WP_022793094.1 or WP_022793637.1 | -
Inorganic triphosphatase | H2O + Inorganic triphosphate → H+ + Phosphate + Diphosphate | cytosol | 3.6.1.25 | WP_022793637.1 | -
Phosphoenolpyruvate carboxykinase | ATP + Oxaloacetate → ADP + CO2 + Phosphoenolpyruvate | cytosol | 4.1.1.49 | WP_022794105.1 | -

Genes: WP_022794427.1, WP_022794425.1, WP_022793097.1, WP_022792297.1, WP_022793094.1, WP_022793637.1, WP_022794105.1

Subsystem: Anaplerotic Reactions